Clusters of the STRING functional association network
Organism: Morganella morganii

Mixed, incl. Glyoxalase/Bleomycin resistance protein/Dioxygenase superfamily, and Family of unknown function (DUF5339): AMG69429.1, AMG69430.1, AMG69431.1, AMG69432.1, AMG69433.1, AMG69435.1
Mixed, incl. Protein of unknown function (DUF3024), and Protein serine/threonine kinase activity: AMG72243.1, AMG69706.1, AMG69707.1, AMG69708.1, AMG72244.1
Mostly uncharacterized, incl. YadA-like membrane anchor domain, and Killing by symbiont of host cells: AMG69214.1, AMG69403.1, AMG69404.1, AMG69405.1, AL531_05295, AMG69801.1, AMG69802.1, AMG72249.1, AMG69840.1, AMG70803.1, AMG72320.1, AMG72321.1
Mixed, incl. YadA-like membrane anchor domain, and Von Willebrand factor (vWF) type A domain: AMG69214.1, AL531_05295, AMG69801.1, AMG69802.1, AMG72249.1, AMG69840.1
Mixed, incl. Killing by symbiont of host cells, and Developmental process: AMG69403.1, AMG69404.1, AMG69405.1, AMG70803.1, AMG72320.1, AMG72321.1
Small Multidrug Resistance protein, and Protein repair: mdtJ, mdtI, msrP, msrQ, AMG69985.1, AMG70142.1, emrE_1, AMG70144.1, AMG70145.1, AMG70146.1
Mixed, incl. Domain of unknown function (DUF333), and Small multidrug resistance protein: AMG70142.1, emrE_1, AMG70144.1, AMG70145.1, AMG70146.1
Small Multidrug Resistance protein, and Protein repair: mdtJ, mdtI, msrP, msrQ, AMG69985.1
DNA polymerase III complex: holA, AMG70537.1, dnaX, holC, dnaN, AMG72007.1, dnaE
Mixed, incl. Peptide transmembrane transporter activity, and Peptide transport: AMG72188.1, AMG68852.1, AMG69546.1, AMG69863.1, AMG69864.1, gsiA_10, oppD, oppC, oppB, AMG70106.1, AMG70107.1, AMG70108.1, AMG70109.1, AMG70110.1, AMG70111.1, AMG70112.1, gsiA_7, marC, AMG70156.1, pspF, AMG70165.1, AMG70166.1, sapC, AMG70168.1, AMG70169.1, AMG70302.1, AMG70303.1, AMG70304.1, AMG70400.1, nikE, nikD, nikC, nikB, AMG71224.1, AMG71225.1, AMG71226.1, AMG72375.1, dppB, dppC, dppD, dppF, AL531_17530, AMG72022.1, AMG72023.1, AMG72024.1, AMG72025.1
Mixed, incl. Peptide transmembrane transporter activity, and Peptide transport: AMG69863.1, AMG69864.1, gsiA_10, oppD, oppC, oppB, AMG70106.1, AMG70107.1, AMG70108.1, AMG70109.1, AMG70110.1, AMG70111.1, AMG70112.1, gsiA_7, AMG70156.1, pspF, AMG70165.1, AMG70166.1, sapC, AMG70168.1, AMG70169.1, nikE, nikD, nikC, nikB, AMG71224.1, AMG71225.1, AMG71226.1, AMG72375.1, dppB, dppC, dppD, dppF, AL531_17530, AMG72022.1, AMG72023.1, AMG72024.1, AMG72025.1
Peptide transmembrane transporter activity, and Peptide transport: gsiA_10, oppD, oppC, oppB, AMG70106.1, AMG70107.1, AMG70109.1, AMG70110.1, AMG70111.1, AMG70112.1, gsiA_7, AMG70156.1, pspF, AMG70165.1, AMG70166.1, sapC, AMG70168.1, AMG70169.1, nikE, nikD, nikC, nikB, AMG71224.1, AMG72375.1, dppB, dppC, dppD, dppF, AL531_17530, AMG72022.1, AMG72023.1, AMG72024.1, AMG72025.1
Mixed, incl. Peptide transmembrane transporter activity, and Peptide transport: gsiA_10, oppD, oppC, oppB, AMG70106.1, AMG70107.1, AMG70109.1, AMG70110.1, AMG70111.1, AMG70112.1, gsiA_7, AMG70156.1, nikE, nikD, nikC, nikB, AMG71224.1, AMG72375.1, dppB, dppC, dppD, dppF, AL531_17530, AMG72022.1, AMG72023.1, AMG72024.1, AMG72025.1
Peptide transmembrane transporter activity, and Nickel cation transport: AMG70109.1, AMG70110.1, AMG70111.1, AMG70112.1, gsiA_7, nikE, nikD, nikC, nikB, AMG71224.1, AMG72375.1, dppB, dppC, dppD, dppF, AL531_17530, AMG72022.1, AMG72023.1, AMG72024.1, AMG72025.1
Peptide transmembrane transporter activity, and ABC-type nickel transporter activity: nikE, nikD, nikC, nikB, AMG71224.1, AMG72375.1, dppB, dppC, dppD, dppF
Oligopeptide/dipeptide transporter, C-terminal region, and Solute-binding protein family 5: AMG72375.1, dppB, dppC, dppD, dppF
ABC-type nickel transporter activity, and N-terminal TM domain of oligopeptide transport permease C: nikE, nikD, nikC, nikB, AMG71224.1
Quorum sensing: AMG70109.1, AMG70110.1, AMG70111.1, AMG70112.1, gsiA_7, AL531_17530, AMG72022.1, AMG72023.1, AMG72024.1, AMG72025.1
Mixed, incl. Solute-binding protein family 5, and N-terminal TM domain of oligopeptide transport permease C: AMG70109.1, AMG70110.1, AMG70111.1, AMG70112.1, gsiA_7
Mixed, incl. Nickel cation transport, and Bacterial extracellular solute-binding proteins, family 5 Middle: AL531_17530, AMG72022.1, AMG72023.1, AMG72024.1, AMG72025.1
beta-Lactam resistance: gsiA_10, oppD, oppC, oppB, AMG70106.1
Cationic antimicrobial peptide (CAMP) resistance: AMG70165.1, AMG70166.1, sapC, AMG70168.1, AMG70169.1
Sodium:dicarboxylate symporter family, and Positive regulation of secretion: AMG72188.1, AMG68852.1, marC, AMG70303.1, AMG70304.1
Mixed, incl. Bacterial periplasmic substrate-binding proteins, and ABC-type amino acid transport system, ATPase component, HisP-type: artP, AMG69188.1, AMG69189.1, AMG69190.1, artM, artQ, AMG69331.1, artP-2, AMG69678.1, artQ_1, AMG69680.1, AMG71538.1, AMG71539.1, AMG71540.1
Mixed, incl. Ligand-gated channel activity, and ABC transporter membrane protein permease protein ArtM/GltK/GlnP/TcyL/YhdX-like: AMG69678.1, artQ_1, AMG69680.1, AMG71538.1, AMG71539.1, AMG71540.1
Mixed, incl. Urea metabolic process, and Nickel insertion: AMG69644.1, livF, livG, livM, livH, AMG71152.1, ureA, ureB, ureC, ureE, ureF, ureG, ureD, yut, crcB-2
Urea metabolic process, and Nickel insertion: ureA, ureB, ureC, ureE, ureF, ureG, ureD
Branched-chain amino acid transmembrane transporter activity, and Branched-chain amino acid ATP-binding cassette transporter: livF, livG, livM, livH, AMG71152.1
Mixed, incl. ATP-dependent activity, acting on DNA, and DNA excision: uvrB, gyrA, yebC, ruvC, ruvA, ruvB, hda, uvrC, yacG, recR, ybaB, dnaG, AMG71252.1, uvrD, rep, gyrB, recF, dnaA, dnaB, uvrA, radA, parE, parC
Mixed, incl. SOS response, and Regulation of DNA metabolic process: uvrB, yebC, ruvC, ruvA, ruvB, hda, uvrC, recR, ybaB, dnaG, AMG71252.1, uvrD, rep, recF, dnaA, dnaB, uvrA, radA
Bacterial microcompartment, and Translocase: AMG68892.1, eutS, eutP, eutQ, eutT, eutM, eutN, AMG68901.1, AMG68903.1, eutA, eutB, eutC, eutL, AMG68908.1, AMG68909.1, eutM_1, AMG68911.1, nqrA, nqrB_2, nqrC, nqrD, nqrE, nqrF, AMG69120.1, nqrM, AMG70052.1, AMG70053.1, AMG70054.1, rnfA, rsxB, rnfC, nqrB_1, rsxG, rnfE, rnb, AMG70063.1, AMG70147.1, AMG70148.1, tdcC
Translocase, and Protein flavinylation: nqrA, nqrB_2, nqrC, nqrD, nqrE, nqrF, AMG69120.1, nqrM, AMG70052.1, AMG70053.1, AMG70054.1, rnfA, rsxB, rnfC, nqrB_1, rsxG, rnfE
Mixed, incl. NqrDE/RnfAE, and NQR2, RnfD, RnfE family: rnfA, rsxB, rnfC, nqrB_1, rsxG, rnfE
Mixed, incl. Nucleotide excision repair, and Regulation of DNA metabolic process: uvrB, hda, uvrC, dnaG, AMG71252.1, uvrD, rep, recF, dnaA, dnaB, uvrA, radA
Sodium transport: nqrA, nqrB_2, nqrC, nqrD, nqrE
DNA excision, and UvrD/REP helicase N-terminal domain: uvrB, uvrC, uvrD, rep, uvrA
Bacterial microcompartment: eutS, eutP, eutQ, eutT, eutM, eutN, AMG68901.1, AMG68903.1, eutA, eutB, eutC, eutL, AMG68908.1, AMG68909.1, eutM_1
Ethanolamine ammonia-lyase activity, and Ethanolamine catabolic process: AMG68903.1, eutA, eutB, eutC, eutL
Bacterial microcompartments are primitive organelles composed entirely of protein subunits. The prototypical bacterial microcompartment is the carboxysome, a protein shell for sequestering carbon fixation reactions. These proteins for hexameric ..., and Hsp70 protein: eutM, eutN, AMG68901.1, AMG68908.1, AMG68909.1, eutM_1
Mixed, incl. Amino acid permease, and Cell death: AMG69093.1, AMG72215.1, yohK, AMG69291.1, AMG69293.1, AMG69671.1, AMG72241.1, AMG70313.1, AMG70314.1, AMG70365.1, mgrB, AMG70368.1, AMG70369.1, AMG70555.1, AMG70557.1, AMG70558.1, lysP, yeiH, brnQ_1, AMG71133.1, proY
